LPS lipid A biosynthesis in Kineosphaera limosa NBRC 100340

Class: Bacterial outer membrane biogenesis. Proteins placed by automatic annotation (unreviewed entries).

Member: glucosamine-1-phosphate N-acetyltransferase (EC 2.3.1.157); UDP-N-acetylglucosamine diphosphorylase (EC 2.7.7.23). Genes: glmU (KILIM_001_00020, K6W4B7)
  alpha-D-glucosamine 1-phosphate + acetyl-CoA = N-acetyl-alpha-D-glucosamine 1-phosphate + CoA + H(+) [RHEA:13725]
  N-acetyl-alpha-D-glucosamine 1-phosphate + UTP + H(+) = UDP-N-acetyl-alpha-D-glucosamine + diphosphate [RHEA:13509]
